Two-component system - Pseudarthrobacter oxydans
KEGG pathway pok02020
Organism: Pseudarthrobacter oxydans (Prokaryotes > Bacteria > Actinomycetota > Pseudarthrobacter)
Derived from the reference map by orthology, which does not show that the pathway is active here.
Class: Environmental Information Processing > Signal transduction

Two-component signal transduction systems enable bacteria to sense, respond, and adapt to changes in their environment or in their intracellular state. Each two-component system consists of a sensor protein-histidine kinase (HK) and a response regulator (RR). In the prototypical two-component pathway, the sensor HK phosphorylates its own conserved His residue in response to a signal(s) in the environment. Subsequently, the phosphoryl group of HK is transferred onto a specific Asp residue on the RR. The activated RR can then effect changes in cellular physiology, often by regulating gene expression. Two-component pathways thus often enable cells to sense and respond to stimuli by inducing changes in transcription.

## Interactions and regulation (reference wiring, genes placed by orthology)
  Orthophosphate is linked to SMD14_04415 [phoR]/SMD14_14360 [phoR]/SMD14_15630 [phoR] (relation type not given).
  Orthophosphate is linked to SMD14_03745 [senX3] (relation type not given).
  SMD14_03745 [senX3] activates SMD14_03750 [regX3] by phosphorylation.
  SMD14_03750 [regX3] induces expression of pstS/SMD14_13185 [pstS] and SMD14_03745 [senX3].
  Potassium cation activates SMD14_15435 [kdpD].
  SMD14_15435 [kdpD] activates SMD14_15440 [kdpE] by phosphorylation.
  CO is linked to SMD14_11090 [devS] (relation type not given).
  SMD14_11090 [devS] activates SMD14_11085 [devR] by phosphorylation.
  Nitric oxide is linked to SMD14_11090 [devS] (relation type not given).
  mtrB activates mtrA by phosphorylation.
  mtrA induces expression of dnaA.

## Genes
  SMD14_04415: ATP-binding protein [K07636; EC 2.7.13.3]
  SMD14_14360: ATP-binding protein [K07636; EC 2.7.13.3]
  SMD14_15630: PAS domain-containing sensor histidine kinase [K07636; EC 2.7.13.3]
  SMD14_00800: alkaline phosphatase D family protein [K01113; EC 3.1.3.1]
  SMD14_03655: alkaline phosphatase D family protein [K01113; EC 3.1.3.1]
  SMD14_03695: alkaline phosphatase D family protein [K01113; EC 3.1.3.1]
  SMD14_05715: alkaline phosphatase D family protein [K01113; EC 3.1.3.1]
  SMD14_16070: alkaline phosphatase D family protein [K01113; EC 3.1.3.1]
  SMD14_03745: ATP-binding protein [K07768; EC 2.7.13.3]
  SMD14_03750: response regulator transcription factor [K07776]
  pstS (SMD14_01690): phosphate ABC transporter substrate-binding protein PstS [K02040]
  SMD14_13185: substrate-binding domain-containing protein [K02040]
  uraH (SMD14_18305): hydroxyisourate hydrolase [K07127; EC 3.5.2.17]
  SMD14_15435: DUF4118 domain-containing protein [K07646; EC 2.7.13.3]
  SMD14_15440: response regulator [K07667]
  SMD14_02485: tripartite tricarboxylate transporter permease [K07793]
  SMD14_17820: tripartite tricarboxylate transporter permease [K07793]
  SMD14_17850: tripartite tricarboxylate transporter permease [K07793]
  SMD14_18005: tripartite tricarboxylate transporter permease [K07793]
  SMD14_02490: tripartite tricarboxylate transporter TctB family protein [K07794]
  SMD14_17815: tripartite tricarboxylate transporter TctB family protein [K07794]
  SMD14_17855: tripartite tricarboxylate transporter TctB family protein [K07794]
  SMD14_02495: tripartite tricarboxylate transporter substrate-binding protein [K07795]
  SMD14_09850: COX15/CtaA family protein [K02259; EC 1.17.99.9]
  SMD14_00595: glycoside hydrolase family 68 protein [K00692; EC 2.4.1.10]
  SMD14_13415: trypsin-like peptidase domain-containing protein [K08372; EC 3.4.21.-]
  mtrB (SMD14_13295): MtrAB system histidine kinase MtrB [K07654; EC 2.7.13.3]
  mtrA (SMD14_13300): MtrAB system response regulator MtrA [K07670]
  dnaA (SMD14_00005): chromosomal replication initiator protein DnaA [K02313]
  SMD14_16325: metal ABC transporter substrate-binding protein [K11601]
  SMD14_16320: metal ABC transporter ATP-binding protein [K11603; EC 7.2.2.5]
  SMD14_16315: metal ABC transporter permease [K11602]
  SMD14_14210: M15 family metallopeptidase [K07260; EC 3.4.17.14]
  SMD14_18065: FtsX-like permease family protein [K09813]
  SMD14_18070: ABC transporter ATP-binding protein [K09814; EC 7.6.2.-]
  SMD14_07185: CoA ester lyase [K01644; EC 4.1.3.34]
  SMD14_09285: CoA ester lyase [K01644; EC 4.1.3.34]
  SMD14_14795: CoA ester lyase [K01644; EC 4.1.3.34]
  SMD14_17035: NAD-dependent malic enzyme [K00027; EC 1.1.1.38]
  SMD14_19470: NADP-dependent malic enzyme [K00027; EC 1.1.1.38]
  SMD14_17980: nitrate reductase subunit alpha [K00370; EC 1.7.5.1, 1.7.99.-]
  narH (SMD14_17975): nitrate reductase subunit beta [K00371; EC 1.7.5.1, 1.7.99.-]
  narI (SMD14_17965): respiratory nitrate reductase subunit gamma [K00374; EC 1.7.5.1, 1.7.99.-]
  narJ (SMD14_17970): nitrate reductase molybdenum cofactor assembly chaperone [K00373]
  SMD14_11090: GAF domain-containing protein [K07682; EC 2.7.13.3]
  SMD14_11085: response regulator transcription factor [K07695]
  SMD14_12955: hypothetical protein [K02651]
  SMD14_14255: Flp family type IVb pilin [K02651]
  SMD14_14260: Flp family type IVb pilin [K02651]
  SMD14_14310: Flp family type IVb pilin [K02651]
  SMD14_14275: RcpC/CpaB family pilus assembly protein [K02279]
  SMD14_14325: RcpC/CpaB family pilus assembly protein [K02279]
  SMD14_14280: AAA family ATPase [K02282]
  SMD14_14330: AAA family ATPase [K02282]
  SMD14_14285: CpaF family protein [K02283; EC 7.4.2.8]
  SMD14_14335: CpaF family protein [K02283; EC 7.4.2.8]
  SMD14_16760: TadA family conjugal transfer-associated ATPase [K02283; EC 7.4.2.8]
  SMD14_13050: type II secretion system F family protein [K12510]
  SMD14_14290: type II secretion system F family protein [K12510]
  SMD14_14340: type II secretion system F family protein [K12510]
  SMD14_16755: hypothetical protein [K12510]
  SMD14_13045: type II secretion system F family protein [K12511]
  SMD14_14295: type II secretion system F family protein [K12511]
  SMD14_14345: type II secretion system F family protein [K12511]
  SMD14_16750: type II secretion system F family protein [K12511]
  SMD14_12100: P-II family nitrogen regulator [K04751]
  SMD14_05590: glutamine synthetase family protein [K01915; EC 6.3.1.2]
  glnA (SMD14_08145): type I glutamate--ammonia ligase [K01915; EC 6.3.1.2]
  glnA (SMD14_08165): type I glutamate--ammonia ligase [K01915; EC 6.3.1.2]
  SMD14_02740: acetyl-CoA acetyltransferase [K00626; EC 2.3.1.9]
  SMD14_09905: thiolase family protein [K00626; EC 2.3.1.9]
  SMD14_10060: acetyl-CoA C-acetyltransferase [K00626; EC 2.3.1.9]
  SMD14_14575: acetyl-CoA C-acetyltransferase [K00626; EC 2.3.1.9]
  SMD14_07835: cation:dicarboxylase symporter family transporter [K11103]
  SMD14_18210: cation:dicarboxylase symporter family transporter [K11103]
  SMD14_16870: Crp/Fnr family transcriptional regulator [K10914]
  SMD14_03415: glutaminase [K01425; EC 3.5.1.2]
  SMD14_08275: cytochrome ubiquinol oxidase subunit I [K00425; EC 7.1.1.7]
  cydB (SMD14_08280): cytochrome d ubiquinol oxidase subunit II [K00426; EC 7.1.1.7]
  SMD14_16060: low molecular weight phosphatase family protein [K25307; EC 3.1.3.48]
  SMD14_18815: low molecular weight protein-tyrosine-phosphatase [K25307; EC 3.1.3.48]
  SMD14_04425: Hpt domain-containing protein [K20976]
  SMD14_17340: Hpt domain-containing protein [K20976]
